Ascorbate and aldarate metabolism - Bilophila wadsworthia
KEGG pathway bws00053
Organism: Bilophila wadsworthia (Prokaryotes > Bacteria > Thermodesulfobacteriota > Bilophila)
Genes are placed on KEGG's reference pathway by orthology. The organism may not use every step.
Only part of this genome's gene assignments is listed here.
Class: Metabolism > Carbohydrate metabolism

## Reactions
* 5-Dehydro-4-deoxy-D-glucarate <=> 2-Hydroxy-3-oxopropanoate + Pyruvate. 5-Dehydro-4-deoxy-D-glucarate <=> Pyruvate + 2-Hydroxy-3-oxopropanoate (R02754, EC 4.1.2.20). Catalysed by 2-dehydro-3-deoxyglucarate aldolase: WCP94_001501.
* 2-Hydroxy-3-oxopropanoate + Pyruvate <=> 2-Dehydro-3-deoxy-D-glucarate (R03277, EC 4.1.2.20). Catalysed by 2-dehydro-3-deoxyglucarate aldolase: WCP94_001501.
